Organism: Atlantibacter hermannii ATCC 33651, genome GCF_008064855.1 (Gammaproteobacteria); 3 of 4 orthologous groups of one pathway present.

- FhaC, Two-partner (type Vb) secretion system  protein, HlyB/FhaC/ShlB/HecB family (COG2831): FV157_RS19905 (WP_148053005.1, 564 aa)
- TamB, Autotransporter translocation and assembly protein TamB (COG2911): FV157_RS05675 (WP_148051903.1, 1258 aa)
- EstA, Secreted esterase EstA, contains T5SS autotransporter beta-barrel domain (COG5571): FV157_RS08825 (WP_040459745.1, 236 aa)
Not found in this genome: Hia (COG5295)

Pathway or system: Type V secretion system.
